A KEGG organism pathway
Organism: Alicyclobacillus sp. SO9 (Prokaryotes > Bacteria > Bacilli > Alicyclobacillus)
Projected from a reference pathway through KEGG orthologs, so not all of it need apply to this organism.
Only part of this genome's gene assignments is listed here.

## Reaction sequence 1 (genes listed for only part of it)
(1) D-Fructose 6-phosphate + D-Glyceraldehyde 3-phosphate <=> D-Erythrose 4-phosphate + D-Xylulose 5-phosphate (R01067, EC 2.2.1.1). Catalysed by transketolase: tkt (GI364_07235).
(2) D-Erythrose 4-phosphate + D-Fructose 6-phosphate <=> Sedoheptulose 7-phosphate + D-Glyceraldehyde 3-phosphate. Sedoheptulose 7-phosphate + D-Glyceraldehyde 3-phosphate <=> D-Erythrose 4-phosphate + D-Fructose 6-phosphate (R08575, EC 2.2.1.2). Catalysed by transaldolase: tal (GI364_19010), fsa (GI364_23740).
(3) Sedoheptulose 7-phosphate + D-Glyceraldehyde 3-phosphate <=> D-Ribose 5-phosphate + D-Xylulose 5-phosphate (R01641, EC 2.2.1.1). Catalysed by transketolase: tkt.
(4) D-Xylulose 5-phosphate <=> D-Ribulose 5-phosphate. Reaction R01529.
(5) D-Ribulose 5-phosphate <=> D-Ribose 5-phosphate. D-Ribose 5-phosphate <=> D-Ribulose 5-phosphate (R01056, EC 5.3.1.6). Catalysed by ribose 5-phosphate isomerase A: rpiA (GI364_15150); ribose 5-phosphate isomerase B: rpiB (GI364_09670), rpiB (GI364_23660).

## Reaction sequence 2 (genes listed for only part of it)
(1) beta-D-Glucose 6-phosphate => D-Glucono-1,5-lactone 6-phosphate. Reaction R02736 or R10907.
(2) D-Glucono-1,5-lactone 6-phosphate => 6-Phospho-D-gluconate. Reaction R02035.
(3) 6-Phospho-D-gluconate => D-Ribulose 5-phosphate. 6-Phospho-D-gluconate + NADP+ <=> D-Ribulose 5-phosphate + CO2 + NADPH + H+ (R01528, EC 1.1.1.44). Catalysed by 6-phosphogluconate dehydrogenase: gnd (GI364_07275). Alternatively: 6-Phospho-D-gluconate + NAD+ <=> D-Ribulose 5-phosphate + CO2 + NADH + H+ (R10221, EC 1.1.1.343). Catalysed by 6-phosphogluconate dehydrogenase: gnd.
(4) D-Ribulose 5-phosphate <=> D-Xylulose 5-phosphate. Reaction R01529.
(5) From the product of step 3: D-Ribulose 5-phosphate <=> D-Ribose 5-phosphate. Reaction R01056 (rpiA, rpiB), as in step 5 of reaction sequence 1.
(6) D-Ribose 5-phosphate + D-Xylulose 5-phosphate <=> Sedoheptulose 7-phosphate + D-Glyceraldehyde 3-phosphate. Reaction R01641 (tkt), as in step 3 of reaction sequence 1.
(7) Sedoheptulose 7-phosphate + D-Glyceraldehyde 3-phosphate <=> D-Erythrose 4-phosphate + D-Fructose 6-phosphate. Reaction R08575 (tal, fsa), as in step 2 of reaction sequence 1.
(8) D-Erythrose 4-phosphate + D-Xylulose 5-phosphate <=> D-Fructose 6-phosphate + D-Glyceraldehyde 3-phosphate. Reaction R01067 (tkt), as in step 1 of reaction sequence 1.
(9) D-Fructose 6-phosphate <=> alpha-D-Glucose 6-phosphate. Reaction R13199.
(10) alpha-D-Glucose 6-phosphate <=> beta-D-Glucose 6-phosphate. Reaction R02739.

## Further reactions
  D-Fructose 6-phosphate => D-Fructose 1,6-bisphosphate. ATP + D-Fructose 6-phosphate <=> ADP + D-Fructose 1,6-bisphosphate (R00756, EC 2.7.1.11). Catalysed by 6-phosphofructokinase 1: pfkA (GI364_19260).
  D-Glyceraldehyde => D-Glycerate. D-Glyceraldehyde + H2O + Acceptor <=> D-Glycerate + Reduced acceptor (R10324, EC 1.2.99.8). Catalysed by glyceraldehyde dehydrogenase small subunit: GI364_17665.
  2-Dehydro-3-deoxy-D-gluconate => 2-Dehydro-3-deoxy-6-phospho-D-gluconate. ATP + 2-Dehydro-3-deoxy-D-gluconate <=> ADP + 2-Dehydro-3-deoxy-6-phospho-D-gluconate (R01541, EC 2.7.1.45). Catalysed by 2-dehydro-3-deoxygluconokinase: GI364_16745.
  D-Fructose 1,6-bisphosphate => D-Fructose 6-phosphate. D-Fructose 1,6-bisphosphate + H2O <=> D-Fructose 6-phosphate + Orthophosphate (R00762, EC 3.1.3.11). Catalysed by fructose-1,6-bisphosphatase II: glpX (GI364_23715).
  D-Ribose <=> D-Ribose 5-phosphate. ATP + D-Ribose <=> ADP + D-Ribose 5-phosphate (R01051, EC 2.7.1.15). Catalysed by ribokinase: rbsK (GI364_05495).
  2-Deoxy-D-ribose 5-phosphate <=> D-Glyceraldehyde 3-phosphate. 2-Deoxy-D-ribose 5-phosphate <=> D-Glyceraldehyde 3-phosphate + Acetaldehyde (R01066, EC 4.1.2.4). Catalysed by deoxyribose-phosphate aldolase: deoC (GI364_15410).
  Deoxyribose <=> 2-Deoxy-D-ribose 5-phosphate. 2-Deoxy-D-ribose 5-phosphate + ADP <=> Deoxyribose + ATP (R02750, EC 2.7.1.15). Catalysed by ribokinase: rbsK.

The pathway described above: Pentose phosphate pathway - Alicyclobacillus sp. SO9
KEGG pathway alic00030
Class: Metabolism > Carbohydrate metabolism

The pentose phosphate pathway is a process of glucose turnover that produces NADPH as reducing equivalents and pentoses as essential parts of nucleotides. There are two different phases in the pathway. One is irreversible oxidative phase in which glucose-6P is converted to ribulose-5P by oxidative decarboxylation, and NADPH is generated. The other is reversible non-oxidative phase in which phosphorylated sugars are interconverted to generate xylulose-5P, ribulose-5P, and ribose-5P. Phosphoribosyl pyrophosphate (PRPP) formed from ribose-5P is an activated compound used in the biosynthesis of histidine and purine/pyrimidine nucleotides. This pathway map also shows the Entner-Doudoroff pathway where 6-P-gluconate is dehydrated and then cleaved into pyruvate and glyceraldehyde-3P.

## Modules complete in this genome
  Pentose phosphate pathway, non-oxidative phase, fructose-6P => ribose-5P (M00007)
